A KEGG organism pathway
Organism: Corynebacterium gottingense (Prokaryotes > Bacteria > Actinomycetota > Corynebacterium)
Projected from a reference pathway through KEGG orthologs, so not all of it need apply to this organism.
Only part of this genome's gene assignments is listed here.

Reaction sequence 1
Step 1: D-Glyceraldehyde 3-phosphate + Pyruvate <=> 1-Deoxy-D-xylulose 5-phosphate. Pyruvate + D-Glyceraldehyde 3-phosphate <=> 1-Deoxy-D-xylulose 5-phosphate + CO2 (R05636, EC 2.2.1.7). Catalysed by 1-deoxy-D-xylulose-5-phosphate synthase: dxs (CGOTT_06745).
Step 2: 1-Deoxy-D-xylulose 5-phosphate => 2-C-Methyl-D-erythritol 4-phosphate. 2-C-Methyl-D-erythritol 4-phosphate + NADP+ <=> 1-Deoxy-D-xylulose 5-phosphate + NADPH + H+ (R05688, EC 1.1.1.267). Catalysed by 1-deoxy-D-xylulose-5-phosphate reductoisomerase: dxr (CGOTT_07335).
Step 3: 2-C-Methyl-D-erythritol 4-phosphate => 4-(Cytidine 5'-diphospho)-2-C-methyl-D-erythritol. 2-C-Methyl-D-erythritol 4-phosphate + CTP <=> 4-(Cytidine 5'-diphospho)-2-C-methyl-D-erythritol + Diphosphate (R05633, EC 2.7.7.60). Catalysed by 2-C-methyl-D-erythritol 4-phosphate cytidylyltransferase: ispD (CGOTT_09980).
Step 4: 4-(Cytidine 5'-diphospho)-2-C-methyl-D-erythritol => 2-Phospho-4-(cytidine 5'-diphospho)-2-C-methyl-D-erythritol. 4-(Cytidine 5'-diphospho)-2-C-methyl-D-erythritol + ATP <=> 2-Phospho-4-(cytidine 5'-diphospho)-2-C-methyl-D-erythritol + ADP (R05634, EC 2.7.1.148). Catalysed by 4-diphosphocytidyl-2-C-methyl-D-erythritol kinase: ispE (CGOTT_03730).
Step 5: 2-Phospho-4-(cytidine 5'-diphospho)-2-C-methyl-D-erythritol => 2-C-Methyl-D-erythritol 2,4-cyclodiphosphate. 2-Phospho-4-(cytidine 5'-diphospho)-2-C-methyl-D-erythritol <=> 2-C-Methyl-D-erythritol 2,4-cyclodiphosphate + CMP (R05637, EC 4.6.1.12). Catalysed by 2-C-methyl-D-erythritol 2,4-cyclodiphosphate synthase: ispF (CGOTT_09975).
Step 6: 2-C-Methyl-D-erythritol 2,4-cyclodiphosphate => 1-Hydroxy-2-methyl-2-butenyl 4-diphosphate. 2-C-Methyl-D-erythritol 2,4-cyclodiphosphate + 2 Reduced ferredoxin <=> 1-Hydroxy-2-methyl-2-butenyl 4-diphosphate + H2O + 2 Oxidized ferredoxin (R08689, EC 1.17.7.1). Catalysed by (E)-4-hydroxy-3-methylbut-2-enyl-diphosphate synthase: ispG (CGOTT_07325). Alternatively: 1-Hydroxy-2-methyl-2-butenyl 4-diphosphate + H2O + Oxidized flavodoxin <=> 2-C-Methyl-D-erythritol 2,4-cyclodiphosphate + Reduced flavodoxin (R10859, EC 1.17.7.3). Catalysed by (E)-4-hydroxy-3-methylbut-2-enyl-diphosphate synthase: ispG.
Step 7: 1-Hydroxy-2-methyl-2-butenyl 4-diphosphate => Isopentenyl diphosphate. 1-Hydroxy-2-methyl-2-butenyl 4-diphosphate + 2 Reduced ferredoxin + 2 H+ <=> Isopentenyl diphosphate + 2 Oxidized ferredoxin + H2O (R05884, EC 1.17.7.4). Catalysed by 4-hydroxy-3-methylbut-2-en-1-yl diphosphate reductase: ispH (CGOTT_04120).
Step 8: Isopentenyl diphosphate <=> Dimethylallyl diphosphate (R01123, EC 5.3.3.2). Catalysed by isopentenyl-diphosphate Delta-isomerase: idi (CGOTT_08925).

Reaction sequence 2
Step 1: Dimethylallyl diphosphate + Isopentenyl diphosphate => Geranyl diphosphate. Dimethylallyl diphosphate + Isopentenyl diphosphate <=> Diphosphate + Geranyl diphosphate (R01658, EC 2.5.1.1). Catalysed by geranylgeranyl diphosphate synthase, type I: hexs-b (CGOTT_07920).
Step 2: Geranyl diphosphate + Isopentenyl diphosphate => trans,trans-Farnesyl diphosphate. Geranyl diphosphate + Isopentenyl diphosphate <=> Diphosphate + trans,trans-Farnesyl diphosphate (R02003, EC 2.5.1.10). Catalysed by geranylgeranyl diphosphate synthase, type I: hexs-b.
Step 3: trans,trans-Farnesyl diphosphate + Isopentenyl diphosphate => Geranylgeranyl diphosphate. trans,trans-Farnesyl diphosphate + Isopentenyl diphosphate <=> Diphosphate + Geranylgeranyl diphosphate (R02061, EC 2.5.1.29). Catalysed by geranylgeranyl diphosphate synthase, type I: hexs-b.

Further reactions
* Acetyl-CoA <=> Acetoacetyl-CoA. 2 Acetyl-CoA <=> CoA + Acetoacetyl-CoA (R00238, EC 2.3.1.9). Catalysed by acetyl-CoA C-acetyltransferase: thlA (CGOTT_10860).
* Geranyl diphosphate + Isopentenyl diphosphate => 2-cis,6-trans-Farnesyl diphosphate. Geranyl diphosphate + Isopentenyl diphosphate <=> 2-cis,6-trans-Farnesyl diphosphate + Diphosphate (R08528, EC 2.5.1.68). Catalysed by short-chain Z-isoprenyl diphosphate synthase: uppS (CGOTT_04045).
* 1-Hydroxy-2-methyl-2-butenyl 4-diphosphate => Dimethylallyl diphosphate. Dimethylallyl diphosphate + 2 Oxidized ferredoxin + H2O <=> 1-Hydroxy-2-methyl-2-butenyl 4-diphosphate + 2 Reduced ferredoxin + 2 H+ (R08210, EC 1.17.7.4). Catalysed by 4-hydroxy-3-methylbut-2-en-1-yl diphosphate reductase: ispH.
* trans,trans-Farnesyl diphosphate => di-trans,poly-cis-Undecaprenyl diphosphate. trans,trans-Farnesyl diphosphate + 8 Isopentenyl diphosphate <=> di-trans,poly-cis-Undecaprenyl diphosphate + 8 Diphosphate (R06447, EC 2.5.1.31). Catalysed by undecaprenyl diphosphate synthase: CGOTT_08800.

The pathway described above: Terpenoid backbone biosynthesis - Corynebacterium gottingense
KEGG pathway cgoi00900
Class: Metabolism > Metabolism of terpenoids and polyketides

Modules complete in this genome
* C10-C20 isoprenoid biosynthesis, bacteria (M00364)
* C10-C20 isoprenoid biosynthesis, archaea (M00365)
* C5 isoprenoid biosynthesis, non-mevalonate pathway (M00096)
